# RNA processing > RNA surveillance > exosome complex > associated co-factor activities > Nuclear Exosome Targeting (NEXT) activation complex > component ZCCHC8

Organism: Petunia axillaris
Source: MapMan bin assignment (PLAZA 5.0)

Genes assigned to this bin (1):
- Peaxi162Scf00479g00121

Identifier: 16.4.1.2.3.3
Parent bin: RNA processing > RNA surveillance > exosome complex > associated co-factor activities > Nuclear Exosome Targeting (NEXT) activation complex
